# Protein biosynthesis > organelle machinery > plastidial ribosome biogenesis > large ribosomal subunit proteome > component cL38

Organism: Oryza sativa Japonica Group
Source: MapMan bin assignment (MapMan store resource 541)

Genes assigned to this bin (1):
- LOC4350706 (large ribosomal subunit protein cL38)

Identifier: 17.6.2.2.33
Parent bin: Protein biosynthesis > organelle machinery > plastidial ribosome biogenesis > large ribosomal subunit proteome
